A KEGG organism pathway
Organism: Methylobacterium brachiatum (Prokaryotes > Bacteria > Alphaproteobacteria > Methylobacterium)
The steps and any description are KEGG's general ones. This genome's genes are matched to them by orthology.
Only part of this genome's gene assignments is listed here.

Reactions:
  Sulfate => Adenylyl sulfate. ATP + Sulfate <=> Diphosphate + Adenylyl sulfate (R00529, EC 2.7.7.4). Catalysed by sulfate adenylyltransferase subunit 1: cysN (EBB05_08500); sulfate adenylyltransferase subunit 2: cysD (EBB05_08495).

The pathway described above: Monobactam biosynthesis - Methylobacterium brachiatum
KEGG pathway mbrc00261
Class: Metabolism > Biosynthesis of other secondary metabolites
